One subsystem of AGORA2 Bifidobacterium longum subsp infantis BT1, a genome-scale metabolic model of Bifidobacterium longum subsp infantis BT1, version 2.01: 17 reactions and 14 genes.

- 5 Methyltetrahydropteroyltri L glutamate + S-Adenosyl-L-homocysteine + H+ <=> S-Adenosyl-L-methionine + Tetrahydropteroyltri L glutamate in the cytosol. Methyltransferase (EC 2.1.1.-), encoded by Bifidobacterium_longum_subsp_infantis_BT1__.RAST.CDS.1983.
- S-Adenosyl-L-homocysteine + H2O <=> Adenosine + L-homocysteine in the cytosol. Adenosylhomocysteinase (EC 3.3.1.1), encoded by Bifidobacterium_longum_subsp_infantis_BT1__.RAST.CDS.23.
- O-Acetyl-L-homoserine + Reduced thioredoxin + thiosulfate(2-) <=> Acetate + H+ + L-homocysteine + Sulfite + Oxidized thioredoxin in the cytosol. O-Acetyl-L-homoserine acetate-lyase (EC 2.5.1.49), encoded by Bifidobacterium_longum_subsp_infantis_BT1__.RAST.CDS.2149 or Bifidobacterium_longum_subsp_infantis_BT1__.RAST.CDS.1466.
- L-homocysteine + L-serine => L-cystathionine + H2O in the cytosol. Cystathionine Beta-Synthase (EC 4.2.1.22), encoded by Bifidobacterium_longum_subsp_infantis_BT1__.RAST.CDS.91.
- L-cystathionine + H2O => 2-Oxobutanoate + L-cysteine + Ammonium in the cytosol. Cystathionine G-Lyase (EC 4.4.1.1), encoded by Bifidobacterium_longum_subsp_infantis_BT1__.RAST.CDS.90 or Bifidobacterium_longum_subsp_infantis_BT1__.RAST.CDS.1456.
- L-cysteine + H2O => Hydrogen sulfide + Ammonium + Pyruvate in the cytosol. Cysteine Desulfhydrase (EC 4.4.1.1), encoded by Bifidobacterium_longum_subsp_infantis_BT1__.RAST.CDS.1456 or Bifidobacterium_longum_subsp_infantis_BT1__.RAST.CDS.90.
- O-Acetyl-L-homoserine + Hydrogen sulfide => Acetate + H+ + L-homocysteine in the cytosol. O-acetylhomoserine (thiol)-lyase (EC 2.5.1.49), encoded by Bifidobacterium_longum_subsp_infantis_BT1__.RAST.CDS.1466 or Bifidobacterium_longum_subsp_infantis_BT1__.RAST.CDS.2149.
- 5-Methyltetrahydrofolate + L-homocysteine => H+ + L-methionine + 5,6,7,8-Tetrahydrofolate in the cytosol. Methionine Synthase (EC 2.1.1.13), no gene assigned.
- ATP + H2O + L-methionine => S-Adenosyl-L-methionine + phosphate + Diphosphate in the cytosol. Methionine Adenosyltransferase (EC 2.5.1.6), encoded by Bifidobacterium_longum_subsp_infantis_BT1__.RAST.CDS.234.
- L-Methionine Sulfoxide + Reduced thioredoxin <=> H2O + L-methionine + Oxidized thioredoxin in the cytosol. L-methionine-S-oxide reductase, reversible (EC 1.8.4.13, 1.8.4.14), encoded by Bifidobacterium_longum_subsp_infantis_BT1__.RAST.CDS.720.
- 5 Methyltetrahydropteroyltri L glutamate + L-homocysteine => L-methionine + Tetrahydropteroyltri L glutamate in the cytosol. 5 methyltetrahydropteroyltriglutamate homocysteine S methyltransferase (EC 2.1.1.14), encoded by Bifidobacterium_longum_subsp_infantis_BT1__.RAST.CDS.1983.
- Hydrogen sulfide + O-Succinyl-L-homoserine => H+ + L-homocysteine + Succinate in the cytosol. O-succinylhomoserine lyase (H2S), irreversible (EC 4.2.99.9), encoded by Bifidobacterium_longum_subsp_infantis_BT1__.RAST.CDS.2149 or Bifidobacterium_longum_subsp_infantis_BT1__.RAST.CDS.1466.
- L-cystathionine + H2O => L-homocysteine + Ammonium + Pyruvate in the cytosol. cystathionine b-lyase (EC 4.4.1.8), encoded by Bifidobacterium_longum_subsp_infantis_BT1__.RAST.CDS.440.
- S-Adenosyl-L-homocysteine + H2O <=> Adenine + S-Ribosyl-L-homocysteine in the cytosol. S-adenosylhomocysteine nucleosidase reversible (EC 3.2.2.9), encoded by Bifidobacterium_longum_subsp_infantis_BT1__.RAST.CDS.1025 and Bifidobacterium_longum_subsp_infantis_BT1__.RAST.CDS.1025.
- S-Ribosyl-L-homocysteine => 4,5-dihydroxy-2,3-pentanedione + L-homocysteine in the cytosol. S-ribosylhomocysteine cleavage enzyme (EC 4.4.1.21), encoded by Bifidobacterium_longum_subsp_infantis_BT1__.RAST.CDS.87.
- L-homoserine + Succinyl-CoA => CoA + O-Succinyl-L-homoserine in the cytosol. homoserine O-succinyltransferase (EC 2.3.1.46), encoded by Bifidobacterium_longum_subsp_infantis_BT1__.RAST.CDS.967.
- L-serine => Ammonium + Pyruvate in the cytosol. L-Serine Ammonia-Lyase Ec:4.3.1.17, encoded by Bifidobacterium_longum_subsp_infantis_BT1__.RAST.CDS.2235 and Bifidobacterium_longum_subsp_infantis_BT1__.RAST.CDS.2235.

Subsystem: Methionine and cysteine metabolism